DUMP biosynthesis in Oenanthe oenanthe

Class: Pyrimidine metabolism. Proteins placed by automatic annotation (unreviewed entries).

Sub-pathway: dUMP from dCTP (dUTP route)
Step 2 of 2: dUTP diphosphatase (EC 3.6.1.23). Genes: Dut (OENOEN_R00034, A0A7L1DWN0)
  dUTP + H2O = dUMP + diphosphate + H(+) [RHEA:10248]
